Arginine and proline metabolism in Paeniclostridium sordellii W2922
Subsystem of AGORA2 Paeniclostridium sordellii W2922, a genome-scale metabolic model of Paeniclostridium sordellii W2922, version 2.01. It holds 16 reactions and 31 genes.
Reactions are grouped by the subsystem they have in other AGORA2 strains.

1. 5-Aminopentanoate:lipoate oxidoreductase (cyclizing), EC 1.4.1.12, 1.21.4.1
   5-Aminopentanoate + Lipoate ⇌ dihydrolipoate + proton + D-proline  (cytoplasm)
   Genes: Paeniclostridium_sordellii_W2922__.RAST.CDS.2897 or Paeniclostridium_sordellii_W2922__.RAST.CDS.2896 or Paeniclostridium_sordellii_W2922__.RAST.CDS.2899 or Paeniclostridium_sordellii_W2922__.RAST.CDS.2894 or Paeniclostridium_sordellii_W2922__.RAST.CDS.2898 or Paeniclostridium_sordellii_W2922__.RAST.CDS.2898 or Paeniclostridium_sordellii_W2922__.RAST.CDS.2899 or Paeniclostridium_sordellii_W2922__.RAST.CDS.2894
   MetaNetX MNXR7652

2. proline racemase, EC 5.1.1.4
   L-proline ⇌ D-proline  (cytoplasm)
   Genes: Paeniclostridium_sordellii_W2922__.RAST.CDS.2900
   MetaNetX MNXR5681

3. 5-deoxyadenosine nuclosidase
   5-Deoxyadenosine + Water → 5-deoxyribose + Adenine  (cytoplasm)

4. Adenosylmethionine Decarboxylase, EC 4.1.1.50
   S-Adenosyl-L-methionine + proton → S-Adenosylmethioninamine + Carbon dioxide  (cytoplasm)
   Genes: Paeniclostridium_sordellii_W2922__.RAST.CDS.981
   Rhea 15984; KEGG R00178; MetaNetX MNXR95455

5. Arginine deiminase, EC 3.5.3.6
   L-arginine + Water → L-citrulline + Ammonium  (cytoplasm)
   Genes: Paeniclostridium_sordellii_W2922__.RAST.CDS.990
   MetaNetX MNXR81722

6. arginine decarboxylase, EC 4.1.1.19
   L-arginine + proton → agmatinium(2+) + Carbon dioxide  (cytoplasm)
   Genes: Paeniclostridium_sordellii_W2922__.RAST.CDS.982
   MetaNetX MNXR778

7. agmatinase, EC 3.5.3.11
   agmatinium(2+) + Water → Putrescine + Urea  (cytoplasm)
   Genes: Paeniclostridium_sordellii_W2922__.RAST.CDS.979
   MetaNetX MNXR558

8. urease, EC 3.5.1.5
   Water + 2 proton + Urea → Carbon dioxide + 2 Ammonium  (cytoplasm)
   Genes: (Paeniclostridium_sordellii_W2922__.RAST.CDS.2251 and Paeniclostridium_sordellii_W2922__.RAST.CDS.2253 and Paeniclostridium_sordellii_W2922__.RAST.CDS.2252) or (Paeniclostridium_sordellii_W2922__.RAST.CDS.2256 and Paeniclostridium_sordellii_W2922__.RAST.CDS.2255 and unknown gene and Paeniclostridium_sordellii_W2922__.RAST.CDS.2257)
   MetaNetX MNXR84402

9. Carbamate kinase, EC 2.7.2.2
   ATP + Carbon dioxide + Ammonium ⇌ ADP + Carbamoyl phosphate + 2 proton  (cytoplasm)
   Genes: Paeniclostridium_sordellii_W2922__.RAST.CDS.988
   MetaNetX MNXR81878

10. L-Erythro-4-Hydroxyglutamate:2-Oxoglutarate Aminotransferase, EC 2.6.1.1
   2-Oxoglutarate + erythro-4-hydroxy-L-glutamate(1-) → 4-hydroxy-2-oxoglutarate(2-) + L-glutamate  (cytoplasm)
   Genes: Paeniclostridium_sordellii_W2922__.RAST.CDS.2575 or Paeniclostridium_sordellii_W2922__.RAST.CDS.1046 or Paeniclostridium_sordellii_W2922__.RAST.CDS.2973 or Paeniclostridium_sordellii_W2922__.RAST.CDS.1314 or Paeniclostridium_sordellii_W2922__.RAST.CDS.3150 or Paeniclostridium_sordellii_W2922__.RAST.CDS.2494 or Paeniclostridium_sordellii_W2922__.RAST.CDS.35 or Paeniclostridium_sordellii_W2922__.RAST.CDS.1297 or Paeniclostridium_sordellii_W2922__.RAST.CDS.1838
   MetaNetX MNXR33771

11. methylthioadenosine nucleosidase, EC 3.2.2.16
   5-Methylthioadenosine + Water → 5-Methylthio-D-ribose + Adenine  (cytoplasm)
   Genes: (Paeniclostridium_sordellii_W2922__.RAST.CDS.764 or Paeniclostridium_sordellii_W2922__.RAST.CDS.920 or Paeniclostridium_sordellii_W2922__.RAST.CDS.2696) and (Paeniclostridium_sordellii_W2922__.RAST.CDS.2696 or Paeniclostridium_sordellii_W2922__.RAST.CDS.764 or Paeniclostridium_sordellii_W2922__.RAST.CDS.920)
   MetaNetX MNXR3638

12. ornithine cyclodeaminase, EC 4.3.1.12
   Ornithine → Ammonium + L-proline  (cytoplasm)
   Genes: Paeniclostridium_sordellii_W2922__.RAST.CDS.1986
   MetaNetX MNXR83536

13. L-ProlineNADP+ 5-oxidoreductase, EC 1.5.1.2
   Nicotinamide adenine dinucleotide phosphate + L-proline ⇌ 1-Pyrroline-5-carboxylate + 2 proton + Nicotinamide adenine dinucleotide phosphate - reduced  (cytoplasm)
   Genes: Paeniclostridium_sordellii_W2922__.RAST.CDS.2069
   MetaNetX MNXR7299

14. L-ProlineNAD+ 5-Oxidoreductase, EC 1.5.1.2, 1.5.99.8
   Nicotinamide adenine dinucleotide + L-proline → 1-Pyrroline-5-carboxylate + 2 proton + Nicotinamide adenine dinucleotide - reduced  (cytoplasm)
   Genes: Paeniclostridium_sordellii_W2922__.RAST.CDS.2069
   Rhea 14108; KEGG R01248; MetaNetX MNXR102303

15. Proline Dehydrogenase, EC 1.5.-.-, 1.5.99.8
   Flavin adenine dinucleotide oxidized + L-proline → 1-Pyrroline-5-carboxylate + Flavin adenine dinucleotide reduced + proton  (cytoplasm)
   KEGG R10507; MetaNetX MNXR103187

16. Proline dehydrogenase (trans-4-Hydroxy-L-proline), EC 1.5.99.8
   trans-4-hydroxy-L-proline + Flavin adenine dinucleotide oxidized ⇌ L-1-Pyrroline-3-hydroxy-5-carboxylate + Flavin adenine dinucleotide reduced + proton  (cytoplasm)
   MetaNetX MNXR85051

Genes: Paeniclostridium_sordellii_W2922__.RAST.CDS.2897, Paeniclostridium_sordellii_W2922__.RAST.CDS.2896, Paeniclostridium_sordellii_W2922__.RAST.CDS.2899, Paeniclostridium_sordellii_W2922__.RAST.CDS.2894, Paeniclostridium_sordellii_W2922__.RAST.CDS.2898, Paeniclostridium_sordellii_W2922__.RAST.CDS.981, Paeniclostridium_sordellii_W2922__.RAST.CDS.979, Paeniclostridium_sordellii_W2922__.RAST.CDS.990, Paeniclostridium_sordellii_W2922__.RAST.CDS.982, Paeniclostridium_sordellii_W2922__.RAST.CDS.988, Paeniclostridium_sordellii_W2922__.RAST.CDS.2575, Paeniclostridium_sordellii_W2922__.RAST.CDS.1046, Paeniclostridium_sordellii_W2922__.RAST.CDS.2973, Paeniclostridium_sordellii_W2922__.RAST.CDS.1314, Paeniclostridium_sordellii_W2922__.RAST.CDS.3150, Paeniclostridium_sordellii_W2922__.RAST.CDS.2494, Paeniclostridium_sordellii_W2922__.RAST.CDS.35, Paeniclostridium_sordellii_W2922__.RAST.CDS.1297, Paeniclostridium_sordellii_W2922__.RAST.CDS.1838, Paeniclostridium_sordellii_W2922__.RAST.CDS.764, Paeniclostridium_sordellii_W2922__.RAST.CDS.920, Paeniclostridium_sordellii_W2922__.RAST.CDS.2696, Paeniclostridium_sordellii_W2922__.RAST.CDS.1986, Paeniclostridium_sordellii_W2922__.RAST.CDS.2069, Paeniclostridium_sordellii_W2922__.RAST.CDS.2900, Paeniclostridium_sordellii_W2922__.RAST.CDS.2251, Paeniclostridium_sordellii_W2922__.RAST.CDS.2253, Paeniclostridium_sordellii_W2922__.RAST.CDS.2252, Paeniclostridium_sordellii_W2922__.RAST.CDS.2256, Paeniclostridium_sordellii_W2922__.RAST.CDS.2255, Paeniclostridium_sordellii_W2922__.RAST.CDS.2257